Organism: Tessaracoccus rhinocerotis. Proteins placed by automatic annotation (unreviewed entries).

Member: deoxyribokinase (EC 2.7.1.229). Genes: deoK (FOJ82_05915, A0A553K2Z5)
  2-deoxy-D-ribose + ATP = 2-deoxy-D-ribose 5-phosphate + ADP + H(+) [RHEA:30871]

Pathway: D-ribose degradation (carbohydrate metabolism) in Tessaracoccus rhinocerotis.
